Organism: Salirhabdus euzebyi. Proteins placed by automatic annotation (unreviewed entries).

Sub-pathway: 5-aminolevulinate from L-glutamyl-tRNA(Glu)
Step 1 of 2: glutamyl-tRNA reductase (EC 1.2.1.70). Genes: hemA (HNQ94_000357, A0A841PX25)
  (S)-4-amino-5-oxopentanoate + tRNA(Glu) + NADP(+) = L-glutamyl-tRNA(Glu) + NADPH + H(+) [RHEA:12344]
Step 2 of 2: glutamate-1-semialdehyde 2,1-aminomutase (EC 5.4.3.8). Genes: hemL (HNQ94_000352, A0A841PYC9), hemL (HNQ94_003595, A0A841Q9L6)
  (S)-4-amino-5-oxopentanoate = 5-aminolevulinate [RHEA:14265]

Sub-pathway: coproporphyrinogen-III from 5-aminolevulinate
Step 1 of 4: porphobilinogen synthase (EC 4.2.1.24). Genes: HNQ94_000353 (A0A841Q1I4)
  2 5-aminolevulinate = porphobilinogen + 2 H2O + H(+) [RHEA:24064]
Step 3 of 4: uroporphyrinogen-III synthase (EC 4.2.1.75). Genes: HNQ94_000354 (A0A841Q1C0)
  hydroxymethylbilane = uroporphyrinogen III + H2O [RHEA:18965]
Step 4 of 4: uroporphyrinogen decarboxylase (EC 4.1.1.37). Genes: hemE (HNQ94_003181, A0A841Q8U5)
  uroporphyrinogen III + 4 H(+) = coproporphyrinogen III + 4 CO2 [RHEA:19865]

Pathway: protoporphyrin-IX biosynthesis (porphyrin-containing compound metabolism) in Salirhabdus euzebyi.
